Exchange and demand reactions in Flavobacteriaceae bacterium 3519-10
Subsystem of KBase model GCF_000023725.1, a genome-scale metabolic model of Flavobacteriaceae bacterium 3519-10. It holds 40 reactions.

Boundary reactions, extracellular space, leaves the system: CO2; Deoxyuridine; Guanosine; Deoxycytidine; Hg2+; Cytidine; Deoxyadenosine; Nicotinamide ribonucleotide; Glucuronate; Adenosine; Deoxyinosine; Deoxyguanosine; Uridine; Thymidine; Cd2+; Inosine; D-Galacturonate; L-Glutamate; PPi; Pb.

Boundary reactions, extracellular space, both ways: Fe2+; Co2+; Mg; Cl-; Mn2+; Zn2+; fe3; D-Glucose; NH3; Na+; Phosphate; Ca2+; K+; O2; H+; H2O; Cu2+; Sulfate.

Boundary reactions, cytosol, leaves the system: glycogen(n-1); Biomass.